# Pyruvate metabolism - Kothea flammea SH139
KEGG pathway kfm00620
Organism: Kothea flammea SH139
Projected from a reference pathway through KEGG orthologs, so not all of it need apply to this organism.
Only part of this genome's gene assignments is listed here.
Class: Metabolism > Carbohydrate metabolism

Reactions:
  Enzyme N6-(dihydrolipoyl)lysine <=> Enzyme N6-(lipoyl)lysine. Enzyme N6-(dihydrolipoyl)lysine + NAD+ <=> Enzyme N6-(lipoyl)lysine + NADH + H+ (R07618, EC 1.8.1.4). Catalysed by dihydrolipoyl dehydrogenase: lpdA (SH139x_002904).
  Acetyl-CoA <=> Acetyl phosphate. Acetyl-CoA + Orthophosphate <=> CoA + Acetyl phosphate (R00230, EC 2.3.1.8). Catalysed by putative phosphotransacetylase: pduL (SH139x_003933).
  Acetate <=> Acetyl adenylate. ATP + Acetate <=> Diphosphate + Acetyl adenylate (R00316, EC 6.2.1.1). Catalysed by acetyl-CoA synthetase: acs (SH139x_004119).
  Acetyl adenylate <=> Acetyl-CoA. Acetyl adenylate + CoA <=> AMP + Acetyl-CoA (R00236, EC 6.2.1.1). Catalysed by acetyl-CoA synthetase: acs.
